One subsystem of Path2Models BMID000000142134, a genome-scale metabolic model of Paracoccidioides brasiliensis (strain ATCC MYA-826 / Pb01): 18 reactions and 20 genes.
The model assigns no subsystems; reactions are grouped by the KEGG pathway of their KEGG reaction, so a group may be only a fragment of its pathway. Arrows are two-way because the pipeline did not curate directions.

1. (S)-3-Hydroxybutanoyl-CoA hydro-lyase, EC 4.2.1.-, 4.2.1.116, 4.2.1.17, 4.2.1.55
   H2O + crotonoyl-CoA(4-) <-> (S)-3-hydroxybutanoyl-CoA(4-)  (intracellular)
   Genes: PAAG_06309

2. (S)-3-Hydroxybutanoyl-CoA:NAD+ oxidoreductase, EC 1.1.1.157, 1.1.1.211, 1.1.1.35
   H(+) + NADH(2-) + acetoacetyl-CoA(4-) <-> (S)-3-hydroxybutanoyl-CoA(4-) + NAD(+)  (intracellular)
   Genes: PAAG_06329

3. N6-(L-1,3-Dicarboxypropyl)-L-lysine:NAD+ oxidoreductase (L-lysine-forming), EC 1.5.1.7
   H2O + L-saccharopine + NAD(+) <-> H(+) + NADH(2-) + 2-oxoglutarate + L-lysinium(1+)  (intracellular)
   Genes: PAAG_05847

4. L-2-aminoadipate:2-oxoglutarate aminotransferase, EC 2.6.1.39
   2-oxoglutarate + L-2-aminoadipate <-> 2-oxoadipate(2-) + L-glutamate  (intracellular)
   Genes: PAAG_05743

5. 2-Oxoadipate:lipoamde 2-oxidoreductase(decarboxylating and acceptor-succinylating), EC 1.2.4.2
   2 H(+) + 2-oxoadipate(2-) + Enzyme N6-(lipoyl)lysine <-> CO(2) + [Dihydrolipoyllysine-residue succinyltransferase] S-glutaryldihydrolipoyllysine  (intracellular)
   Genes: PAAG_02732

6. Glutaryl-CoA:dihydrolipoamide S-succinyltransferase, EC 2.3.1.61
   dihydrolipoylprotein + glutaryl-CoA(5-) <-> CoA + [Dihydrolipoyllysine-residue succinyltransferase] S-glutaryldihydrolipoyllysine  (intracellular)
   Genes: PAAG_08915

7. Glutaryl-CoA:(acceptor) 2,3-oxidoreductase (decarboxylating), EC 1.3.8.6, 1.3.99.7
   CO(2) + crotonoyl-CoA(4-) + a reduced electron-transfer flavoprotein <-> Electron-transferring flavoprotein + glutaryl-CoA(5-)  (intracellular)
   Genes: PAAG_05984

8. N6-(L-1,3-Dicarboxypropyl)-L-lysine:NADP+ oxidoreductase, EC 1.5.1.10, 1.5.1.9
   H2O + L-saccharopine + NADP(+) <-> H(+) + allysine zwitterion + NADPH + L-glutamate  (intracellular)
   Genes: PAAG_02693

9. L-2-Aminoadipate-6-semialdehyde:NAD+ 6-oxidoreductase, EC 1.2.1.-, 1.2.1.31
   H2O + allysine zwitterion + NAD(+) <-> 2 H(+) + NADH(2-) + L-2-aminoadipate  (intracellular)
   Genes: PAAG_08023

10. L-2-Aminoadipate-6-semialdehyde:NADP+ 6-oxidoreductase, EC 1.2.1.31
   H2O + allysine zwitterion + NADP(+) <-> 2 H(+) + L-2-aminoadipate + NADPH  (intracellular)
   Genes: PAAG_08023

11. 4-Trimethylammoniobutanal:NAD+ 1-oxidoreductase, EC 1.2.1.3, 1.2.1.47
   H2O + NAD(+) + 4-trimethylammoniobutanal <-> 2 H(+) + NADH(2-) + 4-(trimethylammonio)butanoate  (intracellular)
   Genes: PAAG_05249

12. N6-(L-1,3-Dicarboxypropyl)-L-lysine:NAD+ oxidoreductase, EC 1.5.1.9
   H2O + L-saccharopine + NAD(+) <-> H(+) + NADH(2-) + allysine zwitterion + L-glutamate  (intracellular)
   Genes: PAAG_02693

13. Butanoyl-CoA:(acceptor) 2,3-oxidoreductase, EC 1.3.1.44, 1.3.8.1, 1.3.99.2
   H(+) + NADH(2-) + crotonoyl-CoA(4-) <-> butanoyl-CoA + NAD(+)  (intracellular)
   Genes: PAAG_03116 or PAAG_07421

14. N6-(L-1,3-Dicarboxypropyl)-L-lysine:NADP+ oxidoreductase (L-lysine-forming), EC 1.5.1.7, 1.5.1.8
   H2O + L-saccharopine + NADP(+) <-> H(+) + 2-oxoglutarate + NADPH + L-lysinium(1+)  (intracellular)
   Genes: PAAG_05847

15. Acetyl-CoA:acetyl-CoA C-acetyltransferase, EC 2.3.1.16, 2.3.1.9
   CoA + acetoacetyl-CoA(4-) <-> 2 acetyl-CoA(4-)  (intracellular)
   Genes: PAAG_03447 or PAAG_07786

16. S-adenosyl-L-methionine:cytochrome-c-L-lysine N6-methyltransferase, EC 2.1.1.43, 2.1.1.59, 2.1.1.60
   S-adenosyl-L-homocysteine + Protein N6,N6,N6-trimethyl-L-lysine <-> S-adenosyl-L-methionine + protein N6,N6-dimethyl-L-lysine  (intracellular)
   Genes: PAAG_00848 or PAAG_02460 or PAAG_03011 or PAAG_04957 or PAAG_05913 or PAAG_07512

17. S-adenosyl-L-methionine:cytochrome-c-L-lysine N6-methyltransferase, EC 2.1.1.43, 2.1.1.59, 2.1.1.60
   S-adenosyl-L-homocysteine + protein N6,N6-dimethyl-L-lysine <-> S-adenosyl-L-methionine + Protein N6-methyl-L-lysine  (intracellular)
   Genes: PAAG_00848 or PAAG_02460 or PAAG_03011 or PAAG_04957 or PAAG_05913 or PAAG_07512

18. R03875, EC 2.1.1.43, 2.1.1.59, 2.1.1.60
   H(+) + S-adenosyl-L-homocysteine + Protein N6-methyl-L-lysine <-> S-adenosyl-L-methionine + Protein lysine  (intracellular)
   Genes: PAAG_00848 or PAAG_02460 or PAAG_03011 or PAAG_04957 or PAAG_05913 or PAAG_07512

Subsystem: Lysine degradation